Amino acid metabolism

Organism: Solanum lycopersicum
Source: Plant Reactome R-SLY-2744343; GO: amino acid metabolic process (GO:0006520)

Inferred computationally, by protein orthology, from the curated rice pathway; names of forms and residue numbers follow that pathway's proteins.

Part of: Metabolism and regulation
Sub-pathways:
- Citrulline-nitric oxide cycle
- Methionine salvage pathway
- S-adenosyl-L-methionine cycle
- S-methylmethionine cycle
- Amino acid biosynthesis
- Amino acid catabolism

Participating genes (sub-pathways included) (227): ACC, ACS2, ACS3, ACS4, ACS5, ACS8, ADH10A9, ADH12A1, ADH2, ADH3, ADH3F1a, ALDH2B7a, ALDH6B2, ARG1, ASS, CS1, CS2, ER69, GABA-TP1, GABA-TP2, GABA-TP3, GAD2, GAD3, GAPC2, GS2, HGO, ICDH1, IPMS2, LOC100037737, LOC100301981, LOC101243843, LOC101243855, LOC101243918, LOC101244007, LOC101244012, LOC101244015, LOC101244058, LOC101244094, LOC101244415, LOC101244614, LOC101244621, LOC101244777, LOC101244841, LOC101245066, LOC101245157, LOC101245475, LOC101245503, LOC101245553, LOC101245812, LOC101246028, LOC101246257, LOC101246460, LOC101246533, LOC101247173, LOC101247277, LOC101247666, LOC101247807, LOC101248052, LOC101248057, LOC101248347, LOC101248790, LOC101249247, LOC101249641, LOC101249935, LOC101250089, LOC101250231, LOC101250246, LOC101250354, LOC101250407, LOC101250548, LOC101250617, LOC101250813, LOC101251252, LOC101251295, LOC101251350, LOC101251627, LOC101251816, LOC101251841, LOC101252192, LOC101252256, LOC101252442, LOC101252470, LOC101252796, LOC101252842, LOC101252846, LOC101252944, LOC101252968, LOC101253022, LOC101253321, LOC101253647, LOC101253875, LOC101253958, LOC101254039, LOC101254281, LOC101254327, LOC101254378, LOC101254405, LOC101254443, LOC101254608, LOC101254617, LOC101254644, LOC101254910, LOC101254921, LOC101255433, LOC101255570, LOC101255800, LOC101255867, LOC101256019, LOC101256164, LOC101256428, LOC101256529, LOC101256813, LOC101256911, LOC101257242, LOC101257271, LOC101257377, LOC101258052, LOC101258293, LOC101258391, LOC101258399, LOC101258465, LOC101258686, LOC101258894, LOC101258990, LOC101259235, LOC101259236, LOC101259530, LOC101259636, LOC101260288, LOC101260492, LOC101260521, LOC101261030, LOC101261090, LOC101261134, LOC101261255, LOC101261400, LOC101261642, LOC101261704, LOC101261722, LOC101261880, LOC101261903, LOC101262954, LOC101263817, LOC101264112, LOC101264475, LOC101264587, LOC101264707, LOC101264863, LOC101265030, LOC101265059, LOC101265206, LOC101265227, LOC101265515, LOC101265594, LOC101265999, LOC101266123, LOC101266391, LOC101266674, LOC101266790, LOC101266846, LOC101266998, LOC101267118, LOC101267421, LOC101267549, LOC101267567, LOC101267603, LOC101267833, LOC101268445, LOC101268590, LOC104645747, LOC104645763, LOC104648641, LOC112940919, LOC543548, LOC543933, LOC543977, LOC544152, LOC544153, LOC778272, LOC778303, LeGAD1, MST1, NAGK, NAGPR, NAOAT, OAT, OTC, PAT, PDH, PYD1A, SK, SO, SSADH, SlGAD4, Solyc00g178340.2, Solyc01g012700.3, Solyc01g098950.2, Solyc02g022930.3, Solyc02g078990.3, Solyc03g093440.3, Solyc03g111010.3, Solyc03g111850.3, Solyc04g008760.2, Solyc04g009350.3, Solyc04g077240.3, Solyc05g018880.1, Solyc05g032820.2, Solyc05g050980.3, Solyc05g054640.3, Solyc06g069400.3, Solyc07g065340.1, Solyc08g076970.3, Solyc08g077460.3, Solyc09g076020.3, Solyc09g090490.2, Solyc10g083110.2, Solyc10g083540.2, Solyc11g017240.2, Solyc11g072010.2, Solyc12g008850.2, Solyc12g041875.1, Solyc12g055890.2, Solyc12g096240.2, TD2, alpha-kGDH, amadh2, pyrB